Corynebacterium tuberculostearicum YSMAA1_1_C1
==============================================

Carbohydrate-active enzymes of this genome, by CAZy family (locus or protein name [GenBank protein]).
Taxonomy ID: 38304
Lineage: cellular organisms; Bacteria; Bacillati; Actinomycetota; Actinomycetes; Mycobacteriales; Corynebacteriaceae; Corynebacterium
Glycoside Hydrolases (GH) in 15 proteins; GlycosylTransferases (GT) in 30 proteins; Carbohydrate Esterases (CE) in 5 proteins; Carbohydrate-Binding Modules (CBM) in 2 proteins

GH3 (1): ACKFRR_11105 [XLN88694.1]
GH13 (2): ACKFRR_07420 [XLN88015.1]; ACKFRR_04890 [XLN89754.1]
GH25 (1): ACKFRR_04850 [XLN89747.1]
GH32 (2): ACKFRR_08225 [XLN88164.1]; ACKFRR_05365 [XLN89845.1]
GH76 (1): ACKFRR_11350 [XLN88739.1]
GH77 (1): ACKFRR_01100 (MalQ) [XLN89051.1]
GHnc (5): ACKFRR_02695 (fragment) [XLN89353.1]; ACKFRR_05775 [XLN89921.1]; ACKFRR_05995 [XLN89965.1]; ACKFRR_06350 [XLN87828.1]; ACKFRR_06270 [XLN87812.1]
GT2 (4): ACKFRR_10970 [XLN88667.1]; ACKFRR_07070 [XLN87951.1]; ACKFRR_09535 [XLN88402.1]; ACKFRR_03950 [XLN89582.1]
GT2+GT2 (1): ACKFRR_01350 [XLN89098.1]
GT4 (8): ACKFRR_01895 [XLN89200.1]; ACKFRR_08830 (MshA) [XLN88275.1]; ACKFRR_01275 (fragment) [XLN89083.1]; ACKFRR_08585 [XLN90059.1]; ACKFRR_05360 (GlgA) [XLN89844.1]; ACKFRR_11070 [XLN88687.1]; ACKFRR_01280 [XLN89084.1]; ACKFRR_03225 [XLN89447.1]
GT4+GT4 (1): ACKFRR_01320 [XLN89092.1]
GT20 (1): ACKFRR_11905 [XLN88849.1]
GT28 (1): ACKFRR_02010 (MurG) [XLN89221.1]
GT35 (1): ACKFRR_02335 [XLN89282.1]
GT39 (1): ACKFRR_06030 [XLN89972.1]
GT51 (2): ACKFRR_10640 [XLN88605.1]; ACKFRR_09140 [XLN88335.1]
GT53 (1): ACKFRR_09580 [XLN88411.1]
GT81 (1): ACKFRR_05385 [XLN89849.1]
GT85 (1): ACKFRR_09575 [XLN88410.1]
GT87 (3): ACKFRR_01915 (fragment) [XLN89204.1]; ACKFRR_04710 [XLN89720.1]; ACKFRR_11550 [XLN88779.1]
GT89 (1): ACKFRR_10985 [XLN88670.1]
GT119 (2): ACKFRR_09995 [XLN88489.1]; ACKFRR_02005 [XLN89220.1]
GTnc (1): ACKFRR_01305 [XLN89089.1]
CE1 (2): ACKFRR_10990 [XLN88671.1]; ACKFRR_11005 [XLN88674.1]
CE4 (1): ACKFRR_10090 [XLN88507.1]
CE14 (2): ACKFRR_05700 (McA) [XLN89907.1]; ACKFRR_05460 [XLN89862.1]
CBM48+GH13 (2): ACKFRR_04895 (GlgB) [XLN89755.1]; ACKFRR_02205 (GlgX) [XLN89259.1]